Organism: Helianthus annuus
Source: MapMan bin assignment (PLAZA 5.0)

Genes assigned to this bin (10):
HanXRQChr13g0401481, HanXRQChr06g0184771, HanXRQChr14g0438061, HanXRQChr04g0095871, HanXRQChr10g0318921, HanXRQChr14g0452851, HanXRQChr10g0313171, HanXRQChr12g0355131, HanXRQChr12g0377061, HanXRQChr02g0051291

MapMan bin: Carbohydrate metabolism > sucrose metabolism > degradation > hexokinase
Identifier: 3.1.4.3
Parent bin: Carbohydrate metabolism > sucrose metabolism > degradation
